L-methionine biosynthesis via de novo pathway in Ploceus nigricollis

Class: Amino-acid biosynthesis. Proteins placed by automatic annotation (unreviewed entries).

Other members. Genes: Bhmt (PLONIG_R03923, A0A7L0YCA4)
